# Endocrine and other factor-regulated calcium reabsorption - Ornithorhynchus anatinus (platypus)
KEGG pathway oaa04961
Organism: Ornithorhynchus anatinus (platypus) (Eukaryotes > Animals > Mammals > Monotremata)
The steps and any description are KEGG's general ones. This genome's genes are matched to them by orthology.
Class: Organismal Systems > Excretory system

Interactions and regulation (reference wiring, genes placed by orthology):
* Estradiol-17beta binds 100073581 [ESR1].
* 100073581 [ESR1] induces expression of CALB1.
* GNAS activates ADCY6/ADCY9.
* ADCY6/ADCY9 activates 3',5'-Cyclic AMP.
* 3',5'-Cyclic AMP activates PRKACB/PRKACA/PRKX.
* KL activates ATP1B1/ATP1B3/ATP1B4.
* BDKRB2 activates 100080718 [GNAQ]/100080691 [GNAQ].
* 100080718 [GNAQ]/100080691 [GNAQ] activates PLCB1.
* PLCB1 activates Diacylglycerol.
* Diacylglycerol activates PRKCA.
* Calcium cation binds CALB1.
* Calcium cation dissociates from CALB1.

Genes:
* GNAS (100080392): guanine nucleotide-binding protein G(s) subunit alpha-like [K04632]
* ADCY6 (100081118): adenylate cyclase type 6-like [K08046; EC 4.6.1.1]
* ADCY9 (100080569): adenylate cyclase type 9-like [K08049; EC 4.6.1.1]
* PRKACB (100078846): cAMP-dependent protein kinase catalytic subunit alpha-like [K04345; EC 2.7.11.11]
* PRKACA (100088079): cAMP-dependent protein kinase catalytic subunit alpha-like [K04345; EC 2.7.11.11]
* PRKX (100083943): serine/threonine-protein kinase PRKX-like [K04345; EC 2.7.11.11]
* 100073581: estrogen receptor-like [K08550]
* KL (100080076): klotho-like [K14756; EC 3.2.1.31]
* DNM3 (100084643): dynamin-3-like [K01528; EC 3.6.5.5]
* 100086937: dynamin-1-like [K01528; EC 3.6.5.5]
* DNM2 (100086764): dynamin-2-like [K01528, K23484; EC 3.6.5.5, 3.6.5.5]
* 100087514: AP-2 complex subunit alpha-1-like [K11824]
* AP2B1 (100092691): AP-2 complex subunit beta-like [K11825]
* CLTA (100075424): clathrin light chain A-like [K04644]
* CLTB (100084182): clathrin light chain B-like [K04645]
* CLTC (100078639): clathrin, heavy chain (Hc) [K04646]
* RAB11A (100088335): ras-related protein Rab-11A-like [K07904]
* CALB1 (100076843): calbindin-like [K14757]
* ATP1B1 (100083662): sodium/potassium-transporting ATPase subunit beta-1-like [K01540]
* ATP1B3 (100078595): sodium/potassium-transporting ATPase subunit beta-3-like [K01540]
* ATP1B4 (100079079): protein ATP1B4-like [K01540]
* BDKRB2 (100081132): B2 bradykinin receptor-like [K03916]
* 100080718: guanine nucleotide-binding protein G(q) subunit alpha-like [K04634]
* 100080691: guanine nucleotide-binding protein G(q) subunit alpha-like [K04634]
* PLCB1 (100078508): 1-phosphatidylinositol-4 [K05858; EC 3.1.4.11]
* PRKCA (100079107): protein kinase C alpha type-like [K02677; EC 2.7.11.13]
